One subsystem of EMBL GEMs Novosphingobium rosa NBRC 15208, a genome-scale metabolic model of Novosphingobium rosa NBRC 15208: 3 reactions and 7 genes.
The model file names no subsystems; reactions are grouped by the subsystem or pathway that their identifiers have in BiGG, VMH, KEGG or MetaCyc, so a group may be only a fragment of its pathway.

- Choline + NAD+ -> Betaine aldehyde + H+ + NADH in the cytosol. Choline dehydrogenase (EC 1.1.1.1), encoded by WP_068084437.1 or WP_068093776.1 or WP_084455243.1.
- D-Alanine + H2O + O2 -> Hydrogen peroxide + Ammonium + Pyruvate in the cytosol. D amino acid oxidase (EC 1.4.3.3), encoded by WP_068083039.1 or WP_068093282.1.
- L-Alanine + Reduced glutathione -> Cys-Gly + 5 L Glutamyl L alanine in the cytosol. G glutamyltransferase (EC 2.3.2.2), encoded by WP_068088528.1 and WP_068090130.1.

Genes: WP_068084437.1, WP_068093776.1, WP_084455243.1, WP_068083039.1, WP_068093282.1, WP_068088528.1, WP_068090130.1

Subsystem: Other Amino Acid Metabolism